7-cyano-7-deazaguanine biosynthesis in Pyrolobus fumarii 1A

Class: Purine metabolism. Proteins placed by automatic annotation (unreviewed entries).

Member: 7-carboxy-7-deazaguanine synthase (EC 4.3.99.3). Genes: queE (Pyrfu_0776, G0EDG0)
  6-carboxy-5,6,7,8-tetrahydropterin + H(+) = 7-carboxy-7-carbaguanine + NH4(+) [RHEA:27974]
